# Cadherin signaling - Pistacia vera (pistachio)
KEGG pathway pvy04519
Organism: Pistacia vera (pistachio) (Eukaryotes > Plants > Eudicots > Sumac family)
The steps and any description are KEGG's general ones. This genome's genes are matched to them by orthology.

Interactions and regulation (reference wiring, genes placed by orthology):
Key: -> activation, -| inhibition, => induced expression, =| repressed expression, --- binding, -+- dissociation, ..> indirect effect, -/- lost interaction, ... state change.
the complex of 116140079 [C3ORF10] + 116126519 [NCKAP1] + 116141226 [CYFIP] -> 116146798 [ARPC5] group (116146798 [ARPC5], 116146843 [ARPC5], 116123864 [ARPC4], 116131247 [ARPC4], 116108403 [ARPC3], 116139229 [ARPC3], 116105655 [ARPC1A_B], 116145100 [ARPC1A_B], 116122104 [ACTR3], 116129885 [ACTR2], 116135083 [ARPC2], 116146526 [ARPC2])
116130583 [MAP2K1]/116130622 [MAP2K1] -> 116109517 [ERK] (phosphorylation)
the complex of 116140079 [C3ORF10] + 116126519 [NCKAP1] + 116141226 [CYFIP] -> 116146798 [ARPC5] group

Genes:
116107563: rac-like GTP-binding protein ARAC2 [K04392]
116108314: rac-like GTP-binding protein RHO1 [K04392]
116116795: rac-like GTP-binding protein ARAC7 isoform X1 [K04392]
116124196: rac-like GTP-binding protein 5 [K04392]
116124801: rac-like GTP-binding protein RAC2 [K04392]
116125135: rac-like GTP-binding protein RAC13 [K04392]
116135646: rac-like GTP-binding protein ARAC8 [K04392]
116136023: rac-like GTP-binding protein RAC2 isoform X1 [K04392]
116141873: rac-like GTP-binding protein 5 [K04392]
116142811: rac-like GTP-binding protein RAC13 [K04392]
116142755: shaggy-related protein kinase kappa [K03083; EC 2.7.11.26]
116112730: histone acetyltransferase HAC1-like [K04498; EC 2.3.1.48]
116137741: probable histone acetyltransferase HAC-like 1 [K04498; EC 2.3.1.48]
116137801: histone acetyltransferase HAC12-like [K04498; EC 2.3.1.48]
116126360: MOB kinase activator-like 1A [K06685]
116126369: MOB kinase activator-like 1A [K06685]
116141096: MOB kinase activator-like 1A [K06685]
116130583: mitogen-activated protein kinase kinase 6 [K04368; EC 2.7.12.2]
116130622: mitogen-activated protein kinase kinase 6 [K04368; EC 2.7.12.2]
116109517: mitogen-activated protein kinase homolog NTF6 [K04371; EC 2.7.11.24]
116113859: 14-3-3-like protein
116114023: 14-3-3-like protein
116120249: 14-3-3 protein 6-like [K06630]
116122225: 14-3-3-like protein [K06630]
116123380: 14-3-3 protein homolog [K06630]
116123415: 14-3-3-like protein GF14 kappa isoform X1 [K06630]
116132896: 14-3-3-like protein GF14 iota [K06630]
116133417: 14-3-3 protein 7 [K06630]
116138445: 14-3-3-like protein
116140425: 14-3-3 protein 9-like [K06630]
116143103: 14-3-3-like protein
isoform: X1 [K06630]
116144101: 14-3-3-like protein GF14 kappa isoform X1 [K06630]
116144789: 14-3-3-like protein [K06630]
116126519: LOW QUALITY PROTEIN: protein NAP1 [K05750]
116141226: protein PIR [K05749]
116140079: protein BRICK 1 [K05752]
116129885: actin-related protein 2 [K17260]
116122104: actin-related protein 3 [K18584]
116105655: actin-related protein 2/3 complex subunit 1A-like [K05757]
116145100: actin-related protein 2/3 complex subunit 1A-like [K05757]
116135083: actin-related protein 2/3 complex subunit 2B isoform X1 [K05758]
116146526: actin-related protein 2/3 complex subunit 2A [K05758]
116108403: actin-related protein 2/3 complex subunit 3 isoform X1 [K05756]
116139229: actin-related protein 2/3 complex subunit 3 isoform X1 [K05756]
116123864: actin-related protein 2/3 complex subunit 4 isoform X1 [K05755]
116131247: actin-related protein 2/3 complex subunit 4-like isoform X1 [K05755]
116146798: actin-related protein 2/3 complex subunit 5A [K05754]
116146843: actin-related protein 2/3 complex subunit 5A [K05754]
116105952: presenilin-like protein At2g29900 isoform X1 [K04505; EC 3.4.23.-]
116109672: presenilin-like protein At1g08700 [K04505; EC 3.4.23.-]
116109678: presenilin-like protein At1g08700 [K04505; EC 3.4.23.-]
116122758: presenilin-like protein At1g08700 [K04505; EC 3.4.23.-]
116121502: probable gamma-secretase subunit PEN-2 [K06170]
116118014: nicastrin [K06171]
116124088: gamma-secretase subunit APH1-like [K06172]
116105995: serine/threonine-protein phosphatase PP1 isozyme 3-like [K06269; EC 3.1.3.16]
116107475: serine/threonine-protein phosphatase PP1 [K06269; EC 3.1.3.16]
116120157: serine/threonine-protein phosphatase PP1-like isoform X1 [K06269; EC 3.1.3.16]
116124274: serine/threonine-protein phosphatase PP1-like [K06269; EC 3.1.3.16]
116129986: serine/threonine-protein phosphatase PP1-like isoform X1 [K06269; EC 3.1.3.16]
116132485: serine/threonine-protein phosphatase PP1 isozyme 4 [K06269; EC 3.1.3.16]
116132636: serine/threonine-protein phosphatase PP1 isozyme 3-like [K06269; EC 3.1.3.16]
116132827: serine/threonine-protein phosphatase PP1 isozyme 3-like [K06269; EC 3.1.3.16]
116140210: serine/threonine-protein phosphatase PP1 [K06269; EC 3.1.3.16]
116142558: serine/threonine-protein phosphatase PP1 isozyme 1-like [K06269; EC 3.1.3.16]
116142578: serine/threonine-protein phosphatase PP1-like [K06269; EC 3.1.3.16]
116145047: serine/threonine-protein phosphatase PP1 isozyme 1 [K06269; EC 3.1.3.16]
